# Protein homeostasis > protein quality control > ribosome-associated chaperone activities > NAC chaperone heterodimer

Organism: Arabidopsis thaliana
Source: MapMan bin assignment (PLAZA 5.0)

Protein homeostasis > protein quality control > ribosome-associated chaperone activities > NAC chaperone heterodimer > subunit alpha (5):
AT3G12390, AT4G10480, NACA2, NACA3, NACA5

Protein homeostasis > protein quality control > ribosome-associated chaperone activities > NAC chaperone heterodimer > subunit beta (2):
BTF3, AT1G73230

Identifier: 19.1.2.1
Parent bin: Protein homeostasis > protein quality control > ribosome-associated chaperone activities
Child terms with annotated genes: Protein homeostasis > protein quality control > ribosome-associated chaperone activities > NAC chaperone heterodimer > subunit alpha (5); Protein homeostasis > protein quality control > ribosome-associated chaperone activities > NAC chaperone heterodimer > subunit beta (2)
